Pathway: Alanine, aspartate and glutamate metabolism - Planctellipticum variicoloris
KEGG pathway pvar00250
Organism: Planctellipticum variicoloris (Prokaryotes > Bacteria > Planctomycetota > Planctellipticum)
Projected from a reference pathway through KEGG orthologs, so not all of it need apply to this organism.
Class: Metabolism > Amino acid metabolism

Reactions:
  4-Aminobutanoate <=> Succinate semialdehyde. 4-Aminobutanoate + 2-Oxoglutarate <=> Succinate semialdehyde + L-Glutamate (R01648, EC 2.6.1.19). Catalysed by 4-aminobutyrate aminotransferase: SH412_000374.
  L-Glutamate <=> Ammonia + 2-Oxoglutarate. L-Glutamate + NAD+ + H2O <=> 2-Oxoglutarate + Ammonia + NADH + H+ (R00243, EC 1.4.1.3). Catalysed by glutamate dehydrogenase (NAD(P)+): SH412_003201.
  L-Glutamate <=> Ammonia + 2-Oxoglutarate. L-Glutamate + NADP+ + H2O <=> 2-Oxoglutarate + Ammonia + NADPH + H+ (R00248, EC 1.4.1.13, 1.4.1.3). Catalysed by glutamate dehydrogenase (NAD(P)+): SH412_003201; glutamate synthase (NADPH) small chain: SH412_001461.
  L-Glutamine + 2-Oxoglutarate => L-Glutamate. 2 L-Glutamate + NADP+ <=> L-Glutamine + 2-Oxoglutarate + NADPH + H+ (R00114, EC 1.4.1.13). Catalysed by glutamate synthase (NADPH) small chain: SH412_001461.
  L-Glutamate => L-Glutamine. ATP + L-Glutamate + Ammonia <=> ADP + Orthophosphate + L-Glutamine (R00253, EC 6.3.1.2). Catalysed by glutamine synthetase: SH412_000914, glnA (SH412_005616).
  L-Glutamine => Ammonia + L-Glutamate. L-Glutamine + H2O <=> L-Glutamate + Ammonia (R00256, EC 3.5.1.2, 6.3.5.5). Catalysed by glutaminase: glsA (SH412_001889); carbamoyl-phosphate synthase large subunit: carB (SH412_000401); carbamoyl-phosphate synthase small subunit: carA (SH412_003705); phosphoribosylformylglycinamidine synthase subunit PurQ / glutaminase: SH412_000986.
  L-Glutamine => Carbamoyl phosphate. 2 ATP + L-Glutamine + HCO3- + H2O <=> 2 ADP + Orthophosphate + L-Glutamate + Carbamoyl phosphate (R00575, EC 6.3.5.5). Catalysed by carbamoyl-phosphate synthase large subunit: carB; carbamoyl-phosphate synthase small subunit: carA.
  L-Glutamine => D-Glucosamine 6-phosphate. L-Glutamine + D-Fructose 6-phosphate <=> L-Glutamate + D-Glucosamine 6-phosphate (R00768, EC 2.6.1.16). Catalysed by glutamine---fructose-6-phosphate transaminase (isomerizing): glmS (SH412_004517).
  L-Glutamine => 5-Phosphoribosylamine. 5-Phosphoribosylamine + Diphosphate + L-Glutamate <=> L-Glutamine + 5-Phospho-alpha-D-ribose 1-diphosphate + H2O (R01072, EC 2.4.2.14). Catalysed by amidophosphoribosyltransferase: SH412_001288.
  (S)-1-Pyrroline-5-carboxylate <=> L-Glutamate. (S)-1-Pyrroline-5-carboxylate + NAD+ + 2 H2O <=> L-Glutamate + NADH + H+ (R00707, EC 1.2.1.88). Catalysed by RHH-type transcriptional regulator, proline utilization regulon repressor / proline dehydrogenase / delta 1-pyrroline-5-carboxylate dehydrogenase: pruA (SH412_003616).
  (S)-1-Pyrroline-5-carboxylate <=> L-Glutamate. (S)-1-Pyrroline-5-carboxylate + NADP+ + 2 H2O <=> L-Glutamate + NADPH + H+ (R00708, EC 1.2.1.88). Catalysed by RHH-type transcriptional regulator, proline utilization regulon repressor / proline dehydrogenase / delta 1-pyrroline-5-carboxylate dehydrogenase: pruA.
  Pyruvate => L-Alanine. L-Alanine + NAD+ + H2O <=> Pyruvate + Ammonia + NADH + H+ (R00396, EC 1.4.1.1). Catalysed by alanine dehydrogenase: ald (SH412_001240).
  L-Alanine => Pyruvate. L-Alanine + Glyoxylate <=> Pyruvate + Glycine (R00369, EC 2.6.1.44). Catalysed by alanine-glyoxylate transaminase / serine-glyoxylate transaminase / serine-pyruvate transaminase: SH412_004183.
  L-Aspartate <=> Oxaloacetate. L-Aspartate + 2-Oxoglutarate <=> Oxaloacetate + L-Glutamate (R00355, EC 2.6.1.1). Catalysed by aspartate aminotransferase: SH412_001469.
  L-Aspartate => Oxaloacetate. L-Aspartate + H2O + Oxygen <=> Oxaloacetate + Ammonia + Hydrogen peroxide (R00357, EC 1.4.3.16). Catalysed by L-aspartate oxidase: nadB (SH412_001147).
  L-Asparagine => L-Aspartate. L-Asparagine + H2O <=> L-Aspartate + Ammonia (R00485, EC 3.5.1.1). Catalysed by L-asparaginase / beta-aspartyl-peptidase: SH412_003390, SH412_004051.
  L-Aspartate <=> L-Asparagine. ATP + L-Aspartate + L-Glutamine + H2O <=> AMP + Diphosphate + L-Asparagine + L-Glutamate (R00578, EC 6.3.5.4). Catalysed by asparagine synthase (glutamine-hydrolysing): asnB (SH412_000932), asnB (SH412_001627), asnB (SH412_004811).
  L-Aspartate => N6-(1,2-Dicarboxyethyl)-AMP. GTP + IMP + L-Aspartate <=> GDP + Orthophosphate + N6-(1,2-Dicarboxyethyl)-AMP (R01135, EC 6.3.4.4). Catalysed by adenylosuccinate synthase: SH412_004471.
  N6-(1,2-Dicarboxyethyl)-AMP => Fumarate. N6-(1,2-Dicarboxyethyl)-AMP <=> Fumarate + AMP (R01083, EC 4.3.2.2). Catalysed by adenylosuccinate lyase: purB (SH412_001024).
  L-Aspartate => N-Carbamoyl-L-aspartate. Carbamoyl phosphate + L-Aspartate <=> Orthophosphate + N-Carbamoyl-L-aspartate (R01397, EC 2.1.3.2). Catalysed by aspartate carbamoyltransferase catalytic subunit: SH412_002948.
  L-Aspartate => N-(L-Arginino)succinate. ATP + L-Citrulline + L-Aspartate <=> AMP + Diphosphate + N-(L-Arginino)succinate (R01954, EC 6.3.4.5). Catalysed by argininosuccinate synthase: SH412_004199.
  N-(L-Arginino)succinate => Fumarate. N-(L-Arginino)succinate <=> Fumarate + L-Arginine (R01086, EC 4.3.2.1). Catalysed by argininosuccinate lyase: argH (SH412_005212).
